Riboflavin metabolism in unclassified RF39 Mollicutes (metagenomic species pangenome msp_1370)
Subsystem of Gut microbiome atlas model msp_1370, a genome-scale metabolic model of unclassified RF39 Mollicutes (metagenomic species pangenome msp_1370). It holds 3 reactions.
The model file names no subsystems; reactions are grouped by the subsystem or pathway that their identifiers have in BiGG, VMH, KEGG or MetaCyc, so a group may be only a fragment of its pathway.

1. ATP:riboflavin 5'-phosphotransferase (rxn00392), EC 2.7.1.26
   ATP + Riboflavin → ADP + FMN  (cytosol)

2. ATP:FMN adenylyltransferase (rxn00122), EC 2.7.7.2
   ATP + FMN → PPi + FAD  (cytosol)

3. pyrimidine phosphatase (rxn05039), EC 3.1.3.-
   H2O + 5-Amino-6--5-phosphoribitylaminouracil → Phosphate + H+ + 4--1-D-Ribitylamino-5-aminouracil  (cytosol)